(R,R)-butane-2,3-diol biosynthesis in Succinivibrio dextrinosolvens DSM 3072

Class: Polyol metabolism. Proteins placed by automatic annotation (unreviewed entries).

Sub-pathway: (R,R)-butane-2,3-diol from pyruvate
Step 2 of 3: acetolactate decarboxylase (EC 4.1.1.5). Genes: SAMN02745213_02098 (A0A1T4VV15), SAMN02745213_02286 (A0A1T4VYP3)
  (2S)-2-acetolactate + H(+) = (R)-acetoin + CO2 [RHEA:21580]
